Menaquinone biosynthesis in Planifilum fimeticola

Class: Quinol/quinone metabolism. Proteins placed by automatic annotation (unreviewed entries).

Sub-pathway: menaquinol from 1,4-dihydroxy-2-naphthoate
Step 2 of 2: demethylmenaquinone methyltransferase (EC 2.1.1.163). Genes: menG (CLV97_11764, A0A2T0LDJ0)
  a 2-demethylmenaquinol + S-adenosyl-L-methionine = a menaquinol + S-adenosyl-L-homocysteine + H(+) [RHEA:42640]

Not placed at a step:
Member: o-succinylbenzoate synthase (EC 4.2.1.113). Genes: menC (CLV97_10647, A0A2T0LGK3)
  (1R,6R)-6-hydroxy-2-succinyl-cyclohexa-2,4-diene-1-carboxylate = 2-succinylbenzoate + H2O [RHEA:10196]
Member: futalosine hydrolase (EC 3.2.2.26). Genes: mqnB (CLV97_101179, A0A2T0LJU7)
  futalosine + H2O = dehypoxanthine futalosine + hypoxanthine [RHEA:25904]
Member: aminodeoxyfutalosine synthase (EC 2.5.1.120). Genes: mqnE (CLV97_11522, A0A2T0LDS2)
  3-[(1-carboxyvinyl)-oxy]benzoate + S-adenosyl-L-methionine + H2O = 6-amino-6-deoxyfutalosine + hydrogencarbonate + L-methionine + H(+) [RHEA:33075]
Member: cyclic dehypoxanthinyl futalosine synthase (EC 1.21.98.1). Genes: mqnC (CLV97_10252, A0A2T0LII9)
  dehypoxanthine futalosine + S-adenosyl-L-methionine = cyclic dehypoxanthinylfutalosinate + 5'-deoxyadenosine + L-methionine + H(+) [RHEA:33083]
Member: 5,8-dihydroxy-2-naphthoate synthase (EC 4.1.99.29). Genes: mqnD (CLV97_101178, A0A2T0LJI3)
  cyclic dehypoxanthinylfutalosinate = 1,4-dihydroxy-6-naphthoate + dihydroxyacetone [RHEA:33087]
Member: chorismate dehydratase (EC 4.2.1.151). Genes: mqnA (CLV97_11761, A0A2T0LDF2)
  chorismate = 3-[(1-carboxyvinyl)-oxy]benzoate + H2O [RHEA:40051]
Other members. Genes: CLV97_106139 (A0A2T0LGT8)
